Organism: Oryza glaberrima
Source: PlantRegMap (part 3 of 4)
Method: promoter motif matches that lie in conserved elements or pass the FunTFBS conservation filter

Targets with a motif in a conserved element, continued:
ORGLA03G0053300, ORGLA03G0054100, ORGLA03G0055000, ORGLA03G0055100, ORGLA03G0056100, ORGLA03G0056400, ORGLA03G0056600, ORGLA03G0056700, ORGLA03G0056900, ORGLA03G0058000, ORGLA03G0058800, ORGLA03G0058900, ORGLA03G0060300, ORGLA03G0060500, ORGLA03G0060700, ORGLA03G0061000, ORGLA03G0061300, ORGLA03G0061400, ORGLA03G0061500, ORGLA03G0061600, ORGLA03G0061700, ORGLA03G0062100, ORGLA03G0062600, ORGLA03G0062700, ORGLA03G0063100,
ORGLA03G0063800, ORGLA03G0064100, ORGLA03G0064400, ORGLA03G0064900, ORGLA03G0065000, ORGLA03G0065100, ORGLA03G0065900, ORGLA03G0066600, ORGLA03G0066700, ORGLA03G0067100, ORGLA03G0068000, ORGLA03G0068200, ORGLA03G0068800, ORGLA03G0069700, ORGLA03G0069800, ORGLA03G0070800, ORGLA03G0071500, ORGLA03G0071900, ORGLA03G0072000, ORGLA03G0072300, ORGLA03G0072700, ORGLA03G0073200, ORGLA03G0073500, ORGLA03G0074300, ORGLA03G0074400,
ORGLA03G0074900, ORGLA03G0075000, ORGLA03G0076100, ORGLA03G0076600, ORGLA03G0077400, ORGLA03G0078400, ORGLA03G0079000, ORGLA03G0079500, ORGLA03G0080200, ORGLA03G0080300, ORGLA03G0081200, ORGLA03G0081400, ORGLA03G0081500, ORGLA03G0082800, ORGLA03G0083400, ORGLA03G0085100, ORGLA03G0085200, ORGLA03G0085500, ORGLA03G0085800, ORGLA03G0086900, ORGLA03G0087300, ORGLA03G0087400, ORGLA03G0087800, ORGLA03G0088300, ORGLA03G0088500,
ORGLA03G0088700, ORGLA03G0088900, ORGLA03G0089500, ORGLA03G0090200, ORGLA03G0090300, ORGLA03G0091200, ORGLA03G0091700, ORGLA03G0092700, ORGLA03G0093900, ORGLA03G0094800, ORGLA03G0095200, ORGLA03G0095300, ORGLA03G0096200, ORGLA03G0096300, ORGLA03G0096500, ORGLA03G0096600, ORGLA03G0096800, ORGLA03G0097100, ORGLA03G0098500, ORGLA03G0098600, ORGLA03G0100300, ORGLA03G0100500, ORGLA03G0102300, ORGLA03G0102700, ORGLA03G0102800,
ORGLA03G0103900, ORGLA03G0104800, ORGLA03G0105000, ORGLA03G0105300, ORGLA03G0105500, ORGLA03G0108100, ORGLA03G0109000, ORGLA03G0109600, ORGLA03G0109700, ORGLA03G0109900, ORGLA03G0110200, ORGLA03G0110500, ORGLA03G0110700, ORGLA03G0111100, ORGLA03G0111200, ORGLA03G0111500, ORGLA03G0111900, ORGLA03G0112200, ORGLA03G0112600, ORGLA03G0113000, ORGLA03G0113100, ORGLA03G0113900, ORGLA03G0114500, ORGLA03G0114700, ORGLA03G0114900,
ORGLA03G0115300, ORGLA03G0115600, ORGLA03G0116100, ORGLA03G0116800, ORGLA03G0117300, ORGLA03G0117700, ORGLA03G0118100, ORGLA03G0119000, ORGLA03G0119100, ORGLA03G0119500, ORGLA03G0120200, ORGLA03G0120300, ORGLA03G0120900, ORGLA03G0121200, ORGLA03G0121500, ORGLA03G0121600, ORGLA03G0121700, ORGLA03G0122100, ORGLA03G0122600, ORGLA03G0122900, ORGLA03G0123200, ORGLA03G0123700, ORGLA03G0124700, ORGLA03G0125200, ORGLA03G0125300,
ORGLA03G0125700, ORGLA03G0127600, ORGLA03G0128100, ORGLA03G0128500, ORGLA03G0129200, ORGLA03G0129300, ORGLA03G0129500, ORGLA03G0130300, ORGLA03G0130600, ORGLA03G0130800, ORGLA03G0131300, ORGLA03G0131900, ORGLA03G0132100, ORGLA03G0133100, ORGLA03G0134000, ORGLA03G0135300, ORGLA03G0135700, ORGLA03G0136500, ORGLA03G0136600, ORGLA03G0136700, ORGLA03G0137100, ORGLA03G0137300, ORGLA03G0137800, ORGLA03G0137900, ORGLA03G0138200,
ORGLA03G0138300, ORGLA03G0138400, ORGLA03G0138700, ORGLA03G0138800, ORGLA03G0140900, ORGLA03G0141300, ORGLA03G0141400, ORGLA03G0142300, ORGLA03G0142900, ORGLA03G0143000, ORGLA03G0144000, ORGLA03G0145500, ORGLA03G0146500, ORGLA03G0146700, ORGLA03G0147200, ORGLA03G0147800, ORGLA03G0148100, ORGLA03G0148500, ORGLA03G0148600, ORGLA03G0150000, ORGLA03G0150300, ORGLA03G0150400, ORGLA03G0150600, ORGLA03G0151100, ORGLA03G0151900,
ORGLA03G0152100, ORGLA03G0152300, ORGLA03G0152400, ORGLA03G0152500, ORGLA03G0153300, ORGLA03G0155200, ORGLA03G0155700, ORGLA03G0156500, ORGLA03G0157000, ORGLA03G0157100, ORGLA03G0157200, ORGLA03G0157400, ORGLA03G0157800, ORGLA03G0157900, ORGLA03G0158000, ORGLA03G0159000, ORGLA03G0159100, ORGLA03G0159200, ORGLA03G0159300, ORGLA03G0159500, ORGLA03G0159600, ORGLA03G0160100, ORGLA03G0161200, ORGLA03G0162100, ORGLA03G0162900,
ORGLA03G0163200, ORGLA03G0164000, ORGLA03G0164200, ORGLA03G0165000, ORGLA03G0165200, ORGLA03G0165400, ORGLA03G0166500, ORGLA03G0166600, ORGLA03G0166900, ORGLA03G0167300, ORGLA03G0167400, ORGLA03G0168100, ORGLA03G0169200, ORGLA03G0169400, ORGLA03G0170400, ORGLA03G0172600, ORGLA03G0172800, ORGLA03G0172900, ORGLA03G0173000, ORGLA03G0174400, ORGLA03G0174600, ORGLA03G0175000, ORGLA03G0175100, ORGLA03G0175300, ORGLA03G0176900,
ORGLA03G0177300, ORGLA03G0177400, ORGLA03G0177500, ORGLA03G0177800, ORGLA03G0178300, ORGLA03G0178800, ORGLA03G0179000, ORGLA03G0180600, ORGLA03G0181100, ORGLA03G0181300, ORGLA03G0181500, ORGLA03G0181600, ORGLA03G0183400, ORGLA03G0183900, ORGLA03G0185400, ORGLA03G0186100, ORGLA03G0187000, ORGLA03G0187600, ORGLA03G0188200, ORGLA03G0189300, ORGLA03G0190000, ORGLA03G0190500, ORGLA03G0193800, ORGLA03G0194700, ORGLA03G0196900,
ORGLA03G0197100, ORGLA03G0197200, ORGLA03G0197700, ORGLA03G0198900, ORGLA03G0199700, ORGLA03G0200600, ORGLA03G0200800, ORGLA03G0202400, ORGLA03G0205200, ORGLA03G0207200, ORGLA03G0207600, ORGLA03G0208800, ORGLA03G0209500, ORGLA03G0212000, ORGLA03G0212800, ORGLA03G0213800, ORGLA03G0216800, ORGLA03G0217300, ORGLA03G0218100, ORGLA03G0218600, ORGLA03G0219400, ORGLA03G0220900, ORGLA03G0221400, ORGLA03G0223200, ORGLA03G0223400,
ORGLA03G0223700, ORGLA03G0225100, ORGLA03G0225500, ORGLA03G0226000, ORGLA03G0226300, ORGLA03G0226600, ORGLA03G0227800, ORGLA03G0228000, ORGLA03G0228300, ORGLA03G0228400, ORGLA03G0229200, ORGLA03G0230600, ORGLA03G0232200, ORGLA03G0234200, ORGLA03G0234600, ORGLA03G0236300, ORGLA03G0241900, ORGLA03G0245200, ORGLA03G0245700, ORGLA03G0246700, ORGLA03G0247500, ORGLA03G0249800, ORGLA03G0250000, ORGLA03G0252800, ORGLA03G0253100,
ORGLA03G0253300, ORGLA03G0255900, ORGLA03G0256300, ORGLA03G0256600, ORGLA03G0256900, ORGLA03G0258300, ORGLA03G0258400, ORGLA03G0259100, ORGLA03G0259500, ORGLA03G0259600, ORGLA03G0259800, ORGLA03G0261600, ORGLA03G0262200, ORGLA03G0263500, ORGLA03G0264200, ORGLA03G0264800, ORGLA03G0265900, ORGLA03G0267600, ORGLA03G0267800, ORGLA03G0270000, ORGLA03G0272100, ORGLA03G0272300, ORGLA03G0274400, ORGLA03G0276200, ORGLA03G0276900,
ORGLA03G0277200, ORGLA03G0277600, ORGLA03G0277800, ORGLA03G0280000, ORGLA03G0281200, ORGLA03G0282100, ORGLA03G0283500, ORGLA03G0283900, ORGLA03G0284600, ORGLA03G0284900, ORGLA03G0285700, ORGLA03G0287300, ORGLA03G0287600, ORGLA03G0287700, ORGLA03G0288300, ORGLA03G0288500, ORGLA03G0289600, ORGLA03G0290200, ORGLA03G0290700, ORGLA03G0291500, ORGLA03G0292300, ORGLA03G0293400, ORGLA03G0293900, ORGLA03G0294300, ORGLA03G0294600,
ORGLA03G0296800, ORGLA03G0297000, ORGLA03G0298500, ORGLA03G0300000, ORGLA03G0301500, ORGLA03G0301600, ORGLA03G0301900, ORGLA03G0302000, ORGLA03G0302200, ORGLA03G0302400, ORGLA03G0303000, ORGLA03G0303400, ORGLA03G0303800, ORGLA03G0304900, ORGLA03G0305000, ORGLA03G0305900, ORGLA03G0306200, ORGLA03G0306500, ORGLA03G0306800, ORGLA03G0307000, ORGLA03G0307100, ORGLA03G0308200, ORGLA03G0308600, ORGLA03G0308800, ORGLA03G0309200,
ORGLA03G0310200, ORGLA03G0310400, ORGLA03G0310600, ORGLA03G0311700, ORGLA03G0312100, ORGLA03G0312200, ORGLA03G0312500, ORGLA03G0312700, ORGLA03G0313000, ORGLA03G0313100, ORGLA03G0313900, ORGLA03G0314400, ORGLA03G0316000, ORGLA03G0316400, ORGLA03G0319000, ORGLA03G0319300, ORGLA03G0319400, ORGLA03G0320000, ORGLA03G0320400, ORGLA03G0320500, ORGLA03G0320600, ORGLA03G0320900, ORGLA03G0321000, ORGLA03G0321500, ORGLA03G0321700,
ORGLA03G0322000, ORGLA03G0322400, ORGLA03G0322500, ORGLA03G0323600, ORGLA03G0324100, ORGLA03G0324400, ORGLA03G0324600, ORGLA03G0325000, ORGLA03G0325100, ORGLA03G0325800, ORGLA03G0325900, ORGLA03G0327800, ORGLA03G0328000, ORGLA03G0328200, ORGLA03G0328900, ORGLA03G0329100, ORGLA03G0329200, ORGLA03G0329500, ORGLA03G0332100, ORGLA03G0333400, ORGLA03G0334100, ORGLA03G0334400, ORGLA03G0335700, ORGLA03G0336300, ORGLA03G0336600,
ORGLA03G0337100, ORGLA03G0337200, ORGLA03G0337300, ORGLA03G0339000, ORGLA03G0339300, ORGLA03G0340600, ORGLA03G0340800, ORGLA03G0341400, ORGLA03G0342900, ORGLA03G0343000, ORGLA03G0343100, ORGLA03G0343500, ORGLA03G0343600, ORGLA03G0344500, ORGLA03G0344900, ORGLA03G0345000, ORGLA03G0345400, ORGLA03G0346400, ORGLA03G0346900, ORGLA03G0347700, ORGLA03G0348200, ORGLA03G0348300, ORGLA03G0348800, ORGLA03G0348900, ORGLA03G0349400,
ORGLA03G0349600, ORGLA03G0350300, ORGLA03G0350800, ORGLA03G0350900, ORGLA03G0351100, ORGLA03G0351200, ORGLA03G0351700, ORGLA03G0351800, ORGLA03G0352200, ORGLA03G0353900, ORGLA03G0355200, ORGLA03G0355800, ORGLA03G0356300, ORGLA03G0357200, ORGLA03G0357800, ORGLA03G0358000, ORGLA03G0359800, ORGLA03G0361200, ORGLA03G0361500, ORGLA03G0362900, ORGLA03G0363000, ORGLA03G0363300, ORGLA03G0363800, ORGLA03G0364700, ORGLA03G0364800,
ORGLA03G0364900, ORGLA03G0365800, ORGLA03G0365900, ORGLA03G0366000, ORGLA03G0366500, ORGLA03G0367300, ORGLA03G0368400, ORGLA03G0370000, ORGLA03G0370300, ORGLA03G0370400, ORGLA03G0370800, ORGLA03G0371300, ORGLA03G0371800, ORGLA03G0372400, ORGLA03G0372700, ORGLA03G0372800, ORGLA03G0373400, ORGLA03G0373600, ORGLA03G0374300, ORGLA03G0374400, ORGLA03G0374600, ORGLA03G0374700, ORGLA03G0378700, ORGLA03G0379000, ORGLA03G0379800,
ORGLA03G0380000, ORGLA03G0380500, ORGLA03G0380900, ORGLA03G0381100, ORGLA03G0381600, ORGLA03G0381700, ORGLA03G0382200, ORGLA03G0382400, ORGLA03G0382500, ORGLA03G0384000, ORGLA03G0384600, ORGLA03G0386000, ORGLA03G0386800, ORGLA03G0388100, ORGLA03G0388200, ORGLA03G0388300, ORGLA03G0389400, ORGLA03G0390400, ORGLA03G0390500, ORGLA03G0390700, ORGLA03G0392000, ORGLA03G0393600, ORGLA03G0401200, ORGLA03G0401400, ORGLA03G0401800,
ORGLA03G0403600, ORGLA03G0405900, ORGLA03G0406100, ORGLA03G0407400, ORGLA03G0408000, ORGLA03G0409000, ORGLA03G0410000, ORGLA03G0410200, ORGLA03G0410900, ORGLA03G0411800, ORGLA03G0414100, ORGLA03G0414300, ORGLA03G0415000, ORGLA03G0415800, ORGLA03G0417100, ORGLA03G0417300, ORGLA03G0417400, ORGLA04G0001400, ORGLA04G0001500, ORGLA04G0004800, ORGLA04G0005200, ORGLA04G0006300, ORGLA04G0006500, ORGLA04G0007200, ORGLA04G0007400,
ORGLA04G0007600, ORGLA04G0008500, ORGLA04G0011200, ORGLA04G0011300, ORGLA04G0015300, ORGLA04G0017700, ORGLA04G0022700, ORGLA04G0028000, ORGLA04G0029100, ORGLA04G0030500, ORGLA04G0032900, ORGLA04G0033800, ORGLA04G0035500, ORGLA04G0038200, ORGLA04G0038900, ORGLA04G0039100, ORGLA04G0039900, ORGLA04G0040200, ORGLA04G0042500, ORGLA04G0044900, ORGLA04G0045800, ORGLA04G0046500, ORGLA04G0047200, ORGLA04G0047300, ORGLA04G0047600,
ORGLA04G0048700, ORGLA04G0048800, ORGLA04G0052900, ORGLA04G0054000, ORGLA04G0054200, ORGLA04G0056700, ORGLA04G0060000, ORGLA04G0060200, ORGLA04G0064500, ORGLA04G0064600, ORGLA04G0067600, ORGLA04G0068400, ORGLA04G0069000, ORGLA04G0070300, ORGLA04G0070600, ORGLA04G0071500, ORGLA04G0073600, ORGLA04G0075500, ORGLA04G0075800, ORGLA04G0077700, ORGLA04G0077800, ORGLA04G0077900, ORGLA04G0078900, ORGLA04G0079200, ORGLA04G0080200,
ORGLA04G0080800, ORGLA04G0081300, ORGLA04G0082200, ORGLA04G0084000, ORGLA04G0084800, ORGLA04G0085200, ORGLA04G0085300, ORGLA04G0085500, ORGLA04G0086500, ORGLA04G0087100, ORGLA04G0087200, ORGLA04G0087700, ORGLA04G0088500, ORGLA04G0089100, ORGLA04G0089300, ORGLA04G0090100, ORGLA04G0090200, ORGLA04G0090800, ORGLA04G0091500, ORGLA04G0096300, ORGLA04G0096600, ORGLA04G0097800, ORGLA04G0098800, ORGLA04G0099800, ORGLA04G0099900,
ORGLA04G0100100, ORGLA04G0100500, ORGLA04G0100600, ORGLA04G0100800, ORGLA04G0100900, ORGLA04G0101000, ORGLA04G0102000, ORGLA04G0102500, ORGLA04G0103600, ORGLA04G0105300, ORGLA04G0105900, ORGLA04G0106000, ORGLA04G0106900, ORGLA04G0107200, ORGLA04G0107700, ORGLA04G0107800, ORGLA04G0107900, ORGLA04G0108000, ORGLA04G0108800, ORGLA04G0109000, ORGLA04G0109400, ORGLA04G0109600, ORGLA04G0109700, ORGLA04G0110500, ORGLA04G0110600,
ORGLA04G0111000, ORGLA04G0112000, ORGLA04G0112600, ORGLA04G0112800, ORGLA04G0112900, ORGLA04G0113200, ORGLA04G0114100, ORGLA04G0114300, ORGLA04G0114500, ORGLA04G0115100, ORGLA04G0115300, ORGLA04G0117600, ORGLA04G0118800, ORGLA04G0118900, ORGLA04G0119100, ORGLA04G0121000, ORGLA04G0121200, ORGLA04G0121500, ORGLA04G0121700, ORGLA04G0121800, ORGLA04G0122100, ORGLA04G0122300, ORGLA04G0123600, ORGLA04G0123800, ORGLA04G0124800,
ORGLA04G0124900, ORGLA04G0126500, ORGLA04G0126800, ORGLA04G0128500, ORGLA04G0129500, ORGLA04G0129800, ORGLA04G0131000, ORGLA04G0132400, ORGLA04G0133500, ORGLA04G0133600, ORGLA04G0133900, ORGLA04G0134000, ORGLA04G0134400, ORGLA04G0136100, ORGLA04G0136200, ORGLA04G0136300, ORGLA04G0136700, ORGLA04G0137700, ORGLA04G0138000, ORGLA04G0138100, ORGLA04G0138400, ORGLA04G0138800, ORGLA04G0140300, ORGLA04G0140400, ORGLA04G0141900,
ORGLA04G0142000, ORGLA04G0142700, ORGLA04G0144000, ORGLA04G0144300, ORGLA04G0145700, ORGLA04G0147400, ORGLA04G0147900, ORGLA04G0148300, ORGLA04G0150500, ORGLA04G0151100, ORGLA04G0151500, ORGLA04G0152500, ORGLA04G0152700, ORGLA04G0153100, ORGLA04G0153500, ORGLA04G0153900, ORGLA04G0154100, ORGLA04G0154200, ORGLA04G0155100, ORGLA04G0155400, ORGLA04G0156000, ORGLA04G0156900, ORGLA04G0157900, ORGLA04G0158900, ORGLA04G0159300,
ORGLA04G0160800, ORGLA04G0162100, ORGLA04G0162500, ORGLA04G0162900, ORGLA04G0163600, ORGLA04G0163700, ORGLA04G0164000, ORGLA04G0164400, ORGLA04G0164500, ORGLA04G0164600, ORGLA04G0164800, ORGLA04G0165700, ORGLA04G0165900, ORGLA04G0166000, ORGLA04G0166200, ORGLA04G0167600, ORGLA04G0167700, ORGLA04G0169800, ORGLA04G0169900, ORGLA04G0170900, ORGLA04G0171000, ORGLA04G0171100, ORGLA04G0171400, ORGLA04G0171700, ORGLA04G0171800,
ORGLA04G0172500, ORGLA04G0172800, ORGLA04G0173000, ORGLA04G0173400, ORGLA04G0174300, ORGLA04G0174700, ORGLA04G0174800, ORGLA04G0174900, ORGLA04G0175500, ORGLA04G0175800, ORGLA04G0176400, ORGLA04G0176600, ORGLA04G0177200, ORGLA04G0177500, ORGLA04G0177600, ORGLA04G0178200, ORGLA04G0178300, ORGLA04G0178400, ORGLA04G0179200, ORGLA04G0179300, ORGLA04G0179400, ORGLA04G0179500, ORGLA04G0182200, ORGLA04G0184200, ORGLA04G0184600,
ORGLA04G0185100, ORGLA04G0185300, ORGLA04G0185500, ORGLA04G0186000, ORGLA04G0186400, ORGLA04G0186600, ORGLA04G0187200, ORGLA04G0187500, ORGLA04G0187900, ORGLA04G0188000, ORGLA04G0188200, ORGLA04G0189400, ORGLA04G0190100, ORGLA04G0190800, ORGLA04G0192800, ORGLA04G0194300, ORGLA04G0194900, ORGLA04G0196500, ORGLA04G0196800, ORGLA04G0196900, ORGLA04G0197000, ORGLA04G0197200, ORGLA04G0199600, ORGLA04G0200100, ORGLA04G0200600,
ORGLA04G0201100, ORGLA04G0201300, ORGLA04G0201700, ORGLA04G0202900, ORGLA04G0203600, ORGLA04G0203800, ORGLA04G0204100, ORGLA04G0204500, ORGLA04G0205100, ORGLA04G0205400, ORGLA04G0205700, ORGLA04G0206000, ORGLA04G0206100, ORGLA04G0207100, ORGLA04G0207300, ORGLA04G0207800, ORGLA04G0208200, ORGLA04G0209500, ORGLA04G0209700, ORGLA04G0210000, ORGLA04G0210200, ORGLA04G0210800, ORGLA04G0211500, ORGLA04G0211700, ORGLA04G0212100,
ORGLA04G0212500, ORGLA04G0212800, ORGLA04G0213700, ORGLA04G0215100, ORGLA04G0215800, ORGLA04G0215900, ORGLA04G0216600, ORGLA04G0216700, ORGLA04G0218300, ORGLA04G0219000, ORGLA04G0219300, ORGLA04G0219800, ORGLA04G0220100, ORGLA04G0220200, ORGLA04G0221500, ORGLA04G0221600, ORGLA04G0221900, ORGLA04G0222200, ORGLA04G0223800, ORGLA04G0223900, ORGLA04G0226000, ORGLA04G0226500, ORGLA04G0228100, ORGLA04G0229200, ORGLA04G0231100,
ORGLA04G0232400, ORGLA04G0232500, ORGLA04G0233000, ORGLA04G0233700, ORGLA04G0234100, ORGLA04G0234200, ORGLA04G0234400, ORGLA04G0234700, ORGLA04G0235100, ORGLA04G0235200, ORGLA04G0237600, ORGLA04G0238100, ORGLA04G0239200, ORGLA04G0240200, ORGLA04G0241500, ORGLA04G0242200, ORGLA04G0243000, ORGLA04G0243800, ORGLA04G0244100, ORGLA04G0244300, ORGLA04G0244700, ORGLA04G0245100, ORGLA04G0245300, ORGLA04G0245600, ORGLA04G0246100,
ORGLA04G0246300, ORGLA04G0246600, ORGLA04G0246700, ORGLA04G0247200, ORGLA04G0247300, ORGLA04G0249400, ORGLA04G0249500, ORGLA04G0249600, ORGLA04G0249800, ORGLA04G0249900, ORGLA04G0250000, ORGLA04G0250700, ORGLA04G0251300, ORGLA04G0251700, ORGLA04G0252500, ORGLA04G0253300, ORGLA04G0253500, ORGLA04G0254000, ORGLA04G0254600, ORGLA04G0254900, ORGLA04G0255500, ORGLA04G0255600, ORGLA04G0255900, ORGLA04G0256700, ORGLA04G0257500,
ORGLA04G0257700, ORGLA04G0259200, ORGLA04G0259900, ORGLA04G0260300, ORGLA04G0261500, ORGLA04G0261600, ORGLA04G0261800, ORGLA04G0261900, ORGLA04G0262300, ORGLA04G0262400, ORGLA04G0263500, ORGLA04G0263600, ORGLA04G0263900, ORGLA04G0265100, ORGLA04G0265600, ORGLA04G0266700, ORGLA04G0267200, ORGLA04G0267500, ORGLA04G0269000, ORGLA04G0271300, ORGLA04G0277000, ORGLA04G0278100, ORGLA04G0278300, ORGLA04G0278400, ORGLA04G0278700,
ORGLA04G0280900, ORGLA05G0000400, ORGLA05G0001300, ORGLA05G0001500, ORGLA05G0001900, ORGLA05G0003600, ORGLA05G0006300, ORGLA05G0006400, ORGLA05G0006600, ORGLA05G0007300, ORGLA05G0008100, ORGLA05G0008700, ORGLA05G0008900, ORGLA05G0009200, ORGLA05G0009900, ORGLA05G0010900, ORGLA05G0011000, ORGLA05G0011900, ORGLA05G0013600, ORGLA05G0013700, ORGLA05G0014000, ORGLA05G0014700, ORGLA05G0015300, ORGLA05G0015400, ORGLA05G0016400,
ORGLA05G0016600, ORGLA05G0017700, ORGLA05G0017800, ORGLA05G0018900, ORGLA05G0019300, ORGLA05G0020300, ORGLA05G0020500, ORGLA05G0021400, ORGLA05G0022200, ORGLA05G0023000, ORGLA05G0024100, ORGLA05G0026400, ORGLA05G0027800, ORGLA05G0027900, ORGLA05G0028900, ORGLA05G0030200, ORGLA05G0030500, ORGLA05G0031200, ORGLA05G0032000, ORGLA05G0032800, ORGLA05G0033000, ORGLA05G0033100, ORGLA05G0034700, ORGLA05G0035400, ORGLA05G0035800,
ORGLA05G0035900, ORGLA05G0036400, ORGLA05G0036800, ORGLA05G0036900, ORGLA05G0037100, ORGLA05G0040800, ORGLA05G0041800, ORGLA05G0044100, ORGLA05G0044400, ORGLA05G0045100, ORGLA05G0047000, ORGLA05G0047200, ORGLA05G0047900, ORGLA05G0048300, ORGLA05G0048500, ORGLA05G0048600, ORGLA05G0049200, ORGLA05G0049700, ORGLA05G0050100, ORGLA05G0050600, ORGLA05G0051300, ORGLA05G0052600, ORGLA05G0053400, ORGLA05G0053900, ORGLA05G0055200,
ORGLA05G0055500, ORGLA05G0056600, ORGLA05G0057600, ORGLA05G0057800, ORGLA05G0058400, ORGLA05G0058700, ORGLA05G0058800, ORGLA05G0059000, ORGLA05G0059200, ORGLA05G0059400, ORGLA05G0059900, ORGLA05G0060300, ORGLA05G0060400, ORGLA05G0061000, ORGLA05G0061600, ORGLA05G0063000, ORGLA05G0064300, ORGLA05G0064500, ORGLA05G0064600, ORGLA05G0065600, ORGLA05G0067400, ORGLA05G0068500, ORGLA05G0068600, ORGLA05G0068700, ORGLA05G0068800,
ORGLA05G0073500, ORGLA05G0073900, ORGLA05G0074200, ORGLA05G0074600, ORGLA05G0077700, ORGLA05G0079000, ORGLA05G0079200, ORGLA05G0081700, ORGLA05G0083900, ORGLA05G0085600, ORGLA05G0085700, ORGLA05G0088400, ORGLA05G0088800, ORGLA05G0088900, ORGLA05G0090200, ORGLA05G0090800, ORGLA05G0091400, ORGLA05G0093600, ORGLA05G0096900, ORGLA05G0098800, ORGLA05G0102100, ORGLA05G0105200, ORGLA05G0105700, ORGLA05G0107300, ORGLA05G0108100,
ORGLA05G0108200, ORGLA05G0108800, ORGLA05G0109100, ORGLA05G0112300, ORGLA05G0112600, ORGLA05G0112900, ORGLA05G0113600, ORGLA05G0115700, ORGLA05G0116000, ORGLA05G0121600, ORGLA05G0123400, ORGLA05G0123700, ORGLA05G0125400, ORGLA05G0125900, ORGLA05G0126000, ORGLA05G0126500, ORGLA05G0126700, ORGLA05G0126900, ORGLA05G0127700, ORGLA05G0128800, ORGLA05G0129100, ORGLA05G0129400, ORGLA05G0129500, ORGLA05G0130000, ORGLA05G0130200,
ORGLA05G0130900, ORGLA05G0131000, ORGLA05G0131200, ORGLA05G0132600, ORGLA05G0132700, ORGLA05G0133200, ORGLA05G0133400, ORGLA05G0134000, ORGLA05G0134300, ORGLA05G0134500, ORGLA05G0136000, ORGLA05G0136200, ORGLA05G0136300, ORGLA05G0136400, ORGLA05G0136500, ORGLA05G0137000, ORGLA05G0137200, ORGLA05G0137400, ORGLA05G0138300, ORGLA05G0139200, ORGLA05G0139700, ORGLA05G0139800, ORGLA05G0141000, ORGLA05G0141800, ORGLA05G0142000,
ORGLA05G0142300, ORGLA05G0142900, ORGLA05G0143800, ORGLA05G0145600, ORGLA05G0145800, ORGLA05G0146100, ORGLA05G0146600, ORGLA05G0150200, ORGLA05G0150600, ORGLA05G0150700, ORGLA05G0151000, ORGLA05G0151600, ORGLA05G0152000, ORGLA05G0152200, ORGLA05G0153400, ORGLA05G0154100, ORGLA05G0154500, ORGLA05G0154600, ORGLA05G0155300, ORGLA05G0156100, ORGLA05G0156500, ORGLA05G0158000, ORGLA05G0158100, ORGLA05G0158300, ORGLA05G0159100,
ORGLA05G0159400, ORGLA05G0161300, ORGLA05G0161400, ORGLA05G0161500, ORGLA05G0161800, ORGLA05G0161900, ORGLA05G0162500, ORGLA05G0163500, ORGLA05G0164000, ORGLA05G0164400, ORGLA05G0164600, ORGLA05G0165300, ORGLA05G0165800, ORGLA05G0166000, ORGLA05G0166300, ORGLA05G0166700, ORGLA05G0166900, ORGLA05G0167300, ORGLA05G0167800, ORGLA05G0167900, ORGLA05G0168300, ORGLA05G0168600, ORGLA05G0169200, ORGLA05G0169600, ORGLA05G0170600,
ORGLA05G0171500, ORGLA05G0173400, ORGLA05G0173800, ORGLA05G0174700, ORGLA05G0174800, ORGLA05G0176500, ORGLA05G0177000, ORGLA05G0177300, ORGLA05G0178900, ORGLA05G0179300, ORGLA05G0180900, ORGLA05G0181200, ORGLA05G0183000, ORGLA05G0184000, ORGLA05G0184900, ORGLA05G0185600, ORGLA05G0185900, ORGLA05G0186400, ORGLA05G0187600, ORGLA05G0187800, ORGLA05G0189100, ORGLA05G0189300, ORGLA05G0189500, ORGLA05G0190900, ORGLA05G0191700,
ORGLA05G0193900, ORGLA05G0194800, ORGLA05G0195000, ORGLA05G0195900, ORGLA05G0197100, ORGLA05G0198500, ORGLA05G0198900, ORGLA05G0199800, ORGLA05G0200900, ORGLA05G0202200, ORGLA05G0202500, ORGLA05G0202800, ORGLA05G0202900, ORGLA05G0203800, ORGLA05G0204100, ORGLA05G0204400, ORGLA05G0204900, ORGLA05G0205900, ORGLA05G0206500, ORGLA05G0206600, ORGLA05G0206700, ORGLA05G0207000, ORGLA05G0208300, ORGLA05G0208700, ORGLA05G0208900,
ORGLA05G0209600, ORGLA05G0210200, ORGLA05G0210300, ORGLA05G0211400, ORGLA05G0212000, ORGLA05G0212200, ORGLA05G0212700, ORGLA05G0213400, ORGLA05G0214500, ORGLA05G0214700, ORGLA05G0215400, ORGLA05G0216000, ORGLA05G0216400, ORGLA05G0216700, ORGLA05G0216800, ORGLA05G0218100, ORGLA05G0218200, ORGLA05G0218300, ORGLA05G0219000, ORGLA05G0219200, ORGLA05G0219500, ORGLA05G0220300, ORGLA05G0222500, ORGLA05G0223300, ORGLA05G0224100,
ORGLA05G0224200, ORGLA05G0225000, ORGLA05G0225100, ORGLA05G0225500, ORGLA05G0225600, ORGLA05G0225800, ORGLA05G0226100, ORGLA05G0226200, ORGLA05G0226300, ORGLA05G0226400, ORGLA05G0228500, ORGLA05G0229400, ORGLA05G0229900, ORGLA05G0230500, ORGLA05G0232600, ORGLA05G0233200, ORGLA05G0233300, ORGLA05G0233800, ORGLA05G0234500, ORGLA05G0235000, ORGLA05G0237500, ORGLA05G0238200, ORGLA05G0238500, ORGLA05G0238900, ORGLA05G0239100,
ORGLA05G0241000, ORGLA05G0241300, ORGLA05G0242900, ORGLA05G0243200, ORGLA05G0245100, ORGLA05G0246000, ORGLA05G0248000, ORGLA06G0000100, ORGLA06G0000700, ORGLA06G0001500, ORGLA06G0002400, ORGLA06G0003700, ORGLA06G0005000, ORGLA06G0006300, ORGLA06G0007300, ORGLA06G0007500, ORGLA06G0008200, ORGLA06G0009000, ORGLA06G0009400, ORGLA06G0010200, ORGLA06G0010500, ORGLA06G0010600, ORGLA06G0010700, ORGLA06G0010800, ORGLA06G0011400,
ORGLA06G0012100, ORGLA06G0015600, ORGLA06G0016200, ORGLA06G0016300, ORGLA06G0016700, ORGLA06G0017300, ORGLA06G0017400, ORGLA06G0017600, ORGLA06G0017900, ORGLA06G0018000, ORGLA06G0018400, ORGLA06G0018600, ORGLA06G0019000, ORGLA06G0019400, ORGLA06G0020000, ORGLA06G0020200, ORGLA06G0022600, ORGLA06G0023300, ORGLA06G0023400, ORGLA06G0023900, ORGLA06G0024100, ORGLA06G0024400, ORGLA06G0024500, ORGLA06G0024700, ORGLA06G0027600,
ORGLA06G0027800, ORGLA06G0028900, ORGLA06G0030300, ORGLA06G0031500, ORGLA06G0032400, ORGLA06G0032500, ORGLA06G0032700, ORGLA06G0033500, ORGLA06G0033800, ORGLA06G0033900, ORGLA06G0034500, ORGLA06G0036300, ORGLA06G0036400, ORGLA06G0037300, ORGLA06G0038400, ORGLA06G0038700, ORGLA06G0038900, ORGLA06G0039700, ORGLA06G0040600, ORGLA06G0041300, ORGLA06G0041600, ORGLA06G0041700, ORGLA06G0042000, ORGLA06G0042200, ORGLA06G0042400,
ORGLA06G0042800, ORGLA06G0043500, ORGLA06G0044200, ORGLA06G0044300, ORGLA06G0045800, ORGLA06G0045900, ORGLA06G0046000, ORGLA06G0047500, ORGLA06G0048200, ORGLA06G0049200, ORGLA06G0049600, ORGLA06G0049800, ORGLA06G0049900, ORGLA06G0050300, ORGLA06G0051600, ORGLA06G0052000, ORGLA06G0052100, ORGLA06G0052300, ORGLA06G0055100, ORGLA06G0055400, ORGLA06G0056100, ORGLA06G0056500, ORGLA06G0056900, ORGLA06G0057600, ORGLA06G0057700,
ORGLA06G0057800, ORGLA06G0058400, ORGLA06G0058700, ORGLA06G0059800, ORGLA06G0059900, ORGLA06G0060500, ORGLA06G0062000, ORGLA06G0062200, ORGLA06G0062300, ORGLA06G0063600, ORGLA06G0063700, ORGLA06G0064900, ORGLA06G0065300, ORGLA06G0065400, ORGLA06G0065700, ORGLA06G0067300, ORGLA06G0067500, ORGLA06G0067800, ORGLA06G0068500, ORGLA06G0068800, ORGLA06G0069700, ORGLA06G0069800, ORGLA06G0069900, ORGLA06G0070100, ORGLA06G0070200,
ORGLA06G0070500, ORGLA06G0071000, ORGLA06G0071500, ORGLA06G0072500, ORGLA06G0072600, ORGLA06G0073500, ORGLA06G0073700, ORGLA06G0074800, ORGLA06G0074900, ORGLA06G0075000, ORGLA06G0075200, ORGLA06G0075700, ORGLA06G0076300, ORGLA06G0077400, ORGLA06G0078300, ORGLA06G0079000, ORGLA06G0079100, ORGLA06G0079600, ORGLA06G0081100, ORGLA06G0081800, ORGLA06G0082900, ORGLA06G0083200, ORGLA06G0083400, ORGLA06G0083500, ORGLA06G0083800,
ORGLA06G0084100, ORGLA06G0085300, ORGLA06G0086900, ORGLA06G0087400, ORGLA06G0087600, ORGLA06G0087700, ORGLA06G0088100, ORGLA06G0088200, ORGLA06G0088500, ORGLA06G0089100, ORGLA06G0090000, ORGLA06G0090800, ORGLA06G0092400, ORGLA06G0093100, ORGLA06G0093800, ORGLA06G0093900, ORGLA06G0095300, ORGLA06G0096400, ORGLA06G0096800, ORGLA06G0098800, ORGLA06G0102200, ORGLA06G0102500, ORGLA06G0102600, ORGLA06G0103900, ORGLA06G0104000,
ORGLA06G0104400, ORGLA06G0107800, ORGLA06G0108600, ORGLA06G0108800, ORGLA06G0109500, ORGLA06G0111600, ORGLA06G0112500, ORGLA06G0118300, ORGLA06G0118800, ORGLA06G0120000, ORGLA06G0120500, ORGLA06G0123100, ORGLA06G0123300, ORGLA06G0123400, ORGLA06G0123600, ORGLA06G0127400, ORGLA06G0128400, ORGLA06G0128800, ORGLA06G0129400, ORGLA06G0131100, ORGLA06G0131700, ORGLA06G0132800, ORGLA06G0133400, ORGLA06G0135700, ORGLA06G0136100,
ORGLA06G0138900, ORGLA06G0139400, ORGLA06G0140300, ORGLA06G0140700, ORGLA06G0140900, ORGLA06G0142600, ORGLA06G0144800, ORGLA06G0145900, ORGLA06G0150400, ORGLA06G0151200, ORGLA06G0152300, ORGLA06G0152400, ORGLA06G0153000, ORGLA06G0155500, ORGLA06G0155900, ORGLA06G0156400, ORGLA06G0156800, ORGLA06G0158000, ORGLA06G0158500, ORGLA06G0158600, ORGLA06G0160300, ORGLA06G0160700, ORGLA06G0161400, ORGLA06G0162200, ORGLA06G0164000,
ORGLA06G0165000, ORGLA06G0165800, ORGLA06G0166300, ORGLA06G0166400, ORGLA06G0166900, ORGLA06G0167700, ORGLA06G0168400, ORGLA06G0169700, ORGLA06G0169800, ORGLA06G0170700, ORGLA06G0171600, ORGLA06G0171700, ORGLA06G0174300, ORGLA06G0174500, ORGLA06G0175700, ORGLA06G0175800, ORGLA06G0175900, ORGLA06G0176700, ORGLA06G0182200, ORGLA06G0183500, ORGLA06G0183600, ORGLA06G0184500, ORGLA06G0185200, ORGLA06G0185300, ORGLA06G0186800

Regulon: ORGLA05G0187500 targets
